# Lysine biosynthesis - Pseudoalteromonas aliena
KEGG pathway paln00300
Organism: Pseudoalteromonas aliena (Prokaryotes > Bacteria > other Gammaproteobacteria > Pseudoalteromonas)
Projected from a reference pathway through KEGG orthologs, so not all of it need apply to this organism.
Only part of this genome's gene assignments is listed here.
Class: Metabolism > Amino acid metabolism

Lysine biosynthesis, succinyl-DAP pathway, aspartate => lysine (module M00016, complete in this genome)
Step 1: L-Aspartate => 4-Phospho-L-aspartate. ATP + L-Aspartate <=> ADP + 4-Phospho-L-aspartate (R00480, EC 2.7.2.4). Catalysed by aspartate kinase: B0W48_11250, B0W48_18090; bifunctional aspartokinase / homoserine dehydrogenase 1: B0W48_04950; bifunctional aspartokinase / homoserine dehydrogenase 2: B0W48_06470.
Step 2: 4-Phospho-L-aspartate => L-Aspartate 4-semialdehyde. L-Aspartate 4-semialdehyde + Orthophosphate + NADP+ <=> 4-Phospho-L-aspartate + NADPH + H+ (R02291, EC 1.2.1.11). Catalysed by aspartate-semialdehyde dehydrogenase: B0W48_01505, B0W48_13280.
Step 3: L-Aspartate 4-semialdehyde => (2S,4S)-4-Hydroxy-2,3,4,5-tetrahydrodipicolinate. L-Aspartate 4-semialdehyde + Pyruvate <=> (2S,4S)-4-Hydroxy-2,3,4,5-tetrahydrodipicolinate + H2O (R10147, EC 4.3.3.7). Catalysed by 4-hydroxy-tetrahydrodipicolinate synthase: B0W48_00680, B0W48_09425, B0W48_13760.
Step 4: (2S,4S)-4-Hydroxy-2,3,4,5-tetrahydrodipicolinate => 2,3,4,5-Tetrahydrodipicolinate. 2,3,4,5-Tetrahydrodipicolinate + NAD+ + H2O <=> (2S,4S)-4-Hydroxy-2,3,4,5-tetrahydrodipicolinate + NADH + H+ (R04198, EC 1.17.1.8). Catalysed by 4-hydroxy-tetrahydrodipicolinate reductase: B0W48_18275. Alternatively: 2,3,4,5-Tetrahydrodipicolinate + NADP+ + H2O <=> (2S,4S)-4-Hydroxy-2,3,4,5-tetrahydrodipicolinate + NADPH + H+ (R04199, EC 1.17.1.8). Catalysed by 4-hydroxy-tetrahydrodipicolinate reductase: B0W48_18275.
Step 5: 2,3,4,5-Tetrahydrodipicolinate => N-Succinyl-2-L-amino-6-oxoheptanedioate. Succinyl-CoA + 2,3,4,5-Tetrahydrodipicolinate + H2O <=> CoA + N-Succinyl-2-L-amino-6-oxoheptanedioate (R04365, EC 2.3.1.117). Catalysed by 2,3,4,5-tetrahydropyridine-2,6-dicarboxylate N-succinyltransferase: B0W48_09420, B0W48_13490.
Step 6: N-Succinyl-2-L-amino-6-oxoheptanedioate <=> N-Succinyl-LL-2,6-diaminoheptanedioate. N-Succinyl-LL-2,6-diaminoheptanedioate + 2-Oxoglutarate <=> N-Succinyl-2-L-amino-6-oxoheptanedioate + L-Glutamate (R04475, EC 2.6.1.17). Catalysed by acetylornithine/N-succinyldiaminopimelate aminotransferase: B0W48_00875, B0W48_09495.
Step 7: N-Succinyl-LL-2,6-diaminoheptanedioate => LL-2,6-Diaminoheptanedioate. N-Succinyl-LL-2,6-diaminoheptanedioate + H2O <=> Succinate + LL-2,6-Diaminoheptanedioate (R02734, EC 3.5.1.18). Catalysed by succinyl-diaminopimelate desuccinylase: B0W48_13250, B0W48_16060.
Step 8: LL-2,6-Diaminoheptanedioate <=> meso-2,6-Diaminoheptanedioate (R02735, EC 5.1.1.7). Catalysed by diaminopimelate epimerase: B0W48_08745.
Step 9: meso-2,6-Diaminoheptanedioate => L-Lysine. meso-2,6-Diaminoheptanedioate <=> L-Lysine + CO2 (R00451, EC 4.1.1.20). Catalysed by diaminopimelate decarboxylase: B0W48_08750, B0W48_09415.

Further reactions
meso-2,6-Diaminoheptanedioate => UDP-N-acetylmuramoyl-L-alanyl-gamma-D-glutamyl-meso-2,6-diaminopimelate. ATP + UDP-N-acetylmuramoyl-L-alanyl-D-glutamate + meso-2,6-Diaminoheptanedioate <=> ADP + Orthophosphate + UDP-N-acetylmuramoyl-L-alanyl-gamma-D-glutamyl-meso-2,6-diaminopimelate (R02788, EC 6.3.2.13). Catalysed by UDP-N-acetylmuramoyl-L-alanyl-D-glutamate--2,6-diaminopimelate ligase: B0W48_05395.
UDP-N-acetylmuramoyl-L-alanyl-gamma-D-glutamyl-meso-2,6-diaminopimelate => UDP-N-acetylmuramoyl-L-alanyl-D-glutamyl-6-carboxy-L-lysyl-D-alanyl-D-alanine. ATP + UDP-N-acetylmuramoyl-L-alanyl-gamma-D-glutamyl-meso-2,6-diaminopimelate + D-Alanyl-D-alanine <=> ADP + Orthophosphate + UDP-N-acetylmuramoyl-L-alanyl-D-glutamyl-6-carboxy-L-lysyl-D-alanyl-D-alanine (R04617, EC 6.3.2.10). Catalysed by UDP-N-acetylmuramoyl-tripeptide--D-alanyl-D-alanine ligase: murF (B0W48_05390).
L-Homoserine <=> L-Aspartate 4-semialdehyde. L-Homoserine + NAD+ <=> L-Aspartate 4-semialdehyde + NADH + H+ (R01773, EC 1.1.1.3). Catalysed by bifunctional aspartokinase / homoserine dehydrogenase 1: B0W48_04950; bifunctional aspartokinase / homoserine dehydrogenase 2: B0W48_06470.
L-Homoserine <=> L-Aspartate 4-semialdehyde. L-Homoserine + NADP+ <=> L-Aspartate 4-semialdehyde + NADPH + H+ (R01775, EC 1.1.1.3). Catalysed by bifunctional aspartokinase / homoserine dehydrogenase 1: B0W48_04950; bifunctional aspartokinase / homoserine dehydrogenase 2: B0W48_06470.

Modules complete in this genome
Lysine biosynthesis, succinyl-DAP pathway, aspartate => lysine (M00016)
